L-kynurenine degradation in Sphaeramia orbicularis

Class: Amino-acid degradation. Proteins placed by automatic annotation (unreviewed entries).

Sub-pathway: L-alanine and anthranilate from L-kynurenine
Step 1 of 1: kynureninase (EC 3.7.1.3). Genes: kynu (A0A672YMK4)
  L-kynurenine + H2O = anthranilate + L-alanine + H(+) [RHEA:16813]
  3-hydroxy-L-kynurenine + H2O = 3-hydroxyanthranilate + L-alanine + H(+) [RHEA:25143]
Step 1 of 1: kynureninase (EC 3.7.1.3). Genes: kynu (A0A672YMH2)
  3-hydroxy-L-kynurenine + H2O = 3-hydroxyanthranilate + L-alanine + H(+) [RHEA:25143]
  L-kynurenine + H2O = anthranilate + L-alanine + H(+) [RHEA:16813]

Sub-pathway: kynurenate from L-kynurenine
Step 1 of 2: kynurenine--oxoglutarate transaminase (EC 2.6.1.7); cysteine-S-conjugate beta-lyase (EC 4.4.1.13); kynurenine--glyoxylate transaminase (EC 2.6.1.63). Genes: ENSSORG00005008489.1 (A0A672ZJU5), kyat3 (A0A672ZSL3)
  L-kynurenine + 2-oxoglutarate = kynurenate + L-glutamate + H2O [RHEA:65560]
  an S-substituted L-cysteine + H2O = a thiol + pyruvate + NH4(+) [RHEA:18121]
  L-kynurenine + glyoxylate = kynurenate + glycine + H2O [RHEA:65896]
  3-hydroxy-L-kynurenine + glyoxylate = xanthurenate + glycine + H2O [RHEA:65900]
